MapMan bin: Protein biosynthesis > translation initiation > mRNA loading > mRNA unwinding factor (eIF4A)
Species: Aegilops tauschii
Database: MapMan bin assignment (PLAZA 5.0)
Identifier: 17.4.2.1
Parent bin: Protein biosynthesis > translation initiation > mRNA loading

Genes assigned to this bin (2):
- AET6Gv20297200
- AET7Gv21016600
